IL1A
Organism: Pan troglodytes

Receptors in cell-cell communication lists:
IL1R1: listed by ConnectomeDB2025; inferred from the human pair; PMID 2946959
IL1R2: listed by ConnectomeDB2025; inferred from the human pair; PMID 7878046
IL1RAP: listed by ConnectomeDB2025; inferred from the human pair; PMID 9820540